One subsystem of Hypericibacter-adhaerens (paromita98/RECONSTRUCTION-OF-GENOME-SCALE-METABOLIC-MODEL), a genome-scale metabolic model of Hypericibacter adhaerens: 39 reactions and 1 gene.

reaction | equation | compartment | EC | gene rule | PMID
sn-Glycero-3-phosphocholine glycerophosphohydrolase | H2O + Glycerophosphocholine → H+ + Choline + Glycerol-3-phosphate | cytosol | 3.1.4.2 | NZ_CP042582_1_4438080_4436335 | -
Acyl-CoA:sn-glycerol-3-phosphate 2-O-acyltransferase | Glycerol-3-phosphate + Acyl-CoA → CoA + 2-Acyl-sn-glycerol 3-phosphate | cytosol | 2.3.1.15 | - | -
Acyl-CoA:2-acyl-sn-glycerol-3-phosphate O-acyltransferase | Acyl-CoA + 2-Acyl-sn-glycerol 3-phosphate → H+ + CoA + 1,2-diacyl-sn-glycerol 3-phosphate | cytosol | 2.3.1.51 | - | -
glycerol-3-phosphate acyltransferase (C12:0) | Glycerol-3-phosphate + Dodecanoyl-ACP → ACP + 1-dodecanoyl-sn-glycerol 3-phosphate | cytosol | 2.3.1.15 | - | -
1-tetradecanoyl-sn-glycerol 3-phosphate O-acyltransferase (n-C14:0) | H+ + Myristoyl-ACP + 1-tetradecanoyl-sn-glycerol 3-phosphate ⇌ ACP + 1,2-ditetradecanoyl-sn-glycerol 3-phosphate | cytosol | 2.3.1.51 | - | -
glycerol-3-phosphate acyltransferase (C14:0) | Glycerol-3-phosphate + Myristoyl-ACP ⇌ ACP + 1-tetradecanoyl-sn-glycerol 3-phosphate | cytosol | 2.3.1.15 | - | -
myristoyl-1-acylglycerol-3-phosphate O-acyltransferase | H+ + Myristoyl-CoA + 1-tetradecanoyl-sn-glycerol 3-phosphate → CoA + 1,2-ditetradecanoyl-sn-glycerol 3-phosphate | cytosol | 2.3.1.51 | - | -
1-tetradecanoyl-sn-glycerol 3-phosphate O-acyltransferase (n-C12:0) | H+ + Dodecanoyl-ACP + 1-dodecanoyl-sn-glycerol 3-phosphate → ACP + 1,2-didodecanoyl-sn-glycerol 3-phosphate | cytosol | 2.3.1.51 | - | -
glycerol-3-phosphate acyltransferase (C14:1) | H+ + Glycerol-3-phosphate + Tetradecenoyl-ACP → ACP + 1-tetradec-7-enoyl-sn-glycerol 3-phosphate | cytosol | 2.3.1.15 | - | -
1-tetradec-7-enoyl-sn-glycerol 3-phosphate O-acyltransferase (n-C14:1) | Tetradecenoyl-ACP + 1-tetradec-7-enoyl-sn-glycerol 3-phosphate → ACP + 1,2-ditetradec-7-enoyl-sn-glycerol 3-phosphate | cytosol | 2.3.1.51 | - | -
glycerol-3-phosphate acyltransferase (C16:0) | H+ + Glycerol-3-phosphate + Palmitoyl-ACP → ACP + 1-hexadecanoyl-sn-glycerol 3-phosphate | cytosol | 2.3.1.15 | - | -
1-hexadecanoyl-sn-glycerol 3-phosphate O-acyltransferase (n-C16:0) | Palmitoyl-ACP + 1-hexadecanoyl-sn-glycerol 3-phosphate → ACP + 1,2-dihexadecanoyl-sn-glycerol 3-phosphate | cytosol | 2.3.1.51 | - | -
glycerol-3-phosphate: acyl-coa acyltransferase (16:0) | CoA + 1-hexadecanoyl-sn-glycerol 3-phosphate → H+ + Glycerol-3-phosphate + Palmitoyl-CoA | cytosol | 2.3.1.15 | - | -
glycerol-3-phosphate acyltransferase (C16:1) | H+ + Glycerol-3-phosphate + Hexadecenoyl-ACP → ACP + 1-hexadec-9-enoyl-sn-glycerol 3-phosphate | cytosol | 2.3.1.15 | - | -
1-hexadec-7-enoyl-sn-glycerol 3-phosphate O-acyltransferase (n-C16:1) | Hexadecenoyl-ACP + 1-hexadec-9-enoyl-sn-glycerol 3-phosphate → ACP + 1,2-dihexadec-9-enoyl-sn-glycerol 3-phosphate | cytosol | 2.3.1.51 | - | -
glycerol-3-phosphate acyltransferase (C18:0) | Glycerol-3-phosphate + Octadecanoyl-ACP → ACP + 1-octadecanoyl-sn-glycerol 3-phosphate | cytosol | 2.3.1.15 | - | -
1-octadecanoyl-sn-glycerol 3-phosphate O-acyltransferase (n-C18:0) | H+ + Octadecanoyl-ACP + 1-octadecanoyl-sn-glycerol 3-phosphate → ACP + 1,2-dioctadecanoyl-sn-glycerol 3-phosphate | cytosol | 2.3.1.51 | - | -
stearoyl-1-acylglycerol-3-phosphate O-acyltransferase | H+ + strcoa + 1-octadecanoyl-sn-glycerol 3-phosphate → CoA + 1,2-dioctadecanoyl-sn-glycerol 3-phosphate | cytosol | 2.3.1.51 | - | -
glycerol-3-phosphate acyltransferase (C18:1) | H+ + Glycerol-3-phosphate + Octadecenoyl-ACP → ACP + 1-octadec-11-enoyl-sn-glycerol 3-phosphate | cytosol | 2.3.1.15 | - | -
1-octadec-7-enoyl-sn-glycerol 3-phosphate O-acyltransferase (n-C18:1) | Octadecenoyl-ACP + 1-octadec-11-enoyl-sn-glycerol 3-phosphate → ACP + 1,2-dioctadec-11-enoyl-sn-glycerol 3-phosphate | cytosol | 2.3.1.51 | - | -
myristoyl-glycerol-3-phosphate O-acyltransferase | Glycerol-3-phosphate + Myristoyl-CoA → CoA + 1-tetradecanoyl-sn-glycerol 3-phosphate | cytosol | 2.3.1.15 | - | -
acyl-CoA:sn-glycerol-3-phosphate 1-O-acyltransferase | Glycerol-3-phosphate + strcoa → CoA + 1-octadecanoyl-sn-glycerol 3-phosphate | cytosol | 2.3.1.15 | - | -
isoheptadecanoyl-glycerol-3-phosphate O-acyltransferase | Glycerol-3-phosphate + fa11coa → CoA + 1-isoheptadecanoyl-sn-glycerol 3-phosphate | cytosol | 2.3.1.15 | - | -
isoheptadecanoyl-1-acylglycerol-3-phosphate O-acyltransferase | fa11coa + 1-isoheptadecanoyl-sn-glycerol 3-phosphate → H+ + CoA + 1,2-diisoheptadecanoyl-sn-glycerol 3-phosphate | cytosol | 2.3.1.51 | - | -
anteisoheptadecanoyl-glycerol-3-phosphate O-acyltransferase | Glycerol-3-phosphate + fa12coa → CoA + 1-anteisoheptadecanoyl-sn-glycerol 3-phosphate | cytosol | 2.3.1.15 | - | -
anteisoheptadecanoyl-1-acylglycerol-3-phosphate O-acyltransferase | fa12coa + 1-anteisoheptadecanoyl-sn-glycerol 3-phosphate → H+ + CoA + 1,2-dianteisoheptadecanoyl-sn-glycerol 3-phosphate | cytosol | 2.3.1.51 | - | -
isotetradecanoyl-glycerol-3-phosphate O-acyltransferase | Glycerol-3-phosphate + fa1coa → CoA + 1-isotetradecanoyl-sn-glycerol 3-phosphate | cytosol | 2.3.1.15 | - | -
isotetradecanoyl-1-acylglycerol-3-phosphate O-acyltransferase | fa1coa + 1-isotetradecanoyl-sn-glycerol 3-phosphate → H+ + CoA + 1,2-diisotetradecanoyl-sn-glycerol 3-phosphate | cytosol | 2.3.1.51 | - | -
isopentadecanoyl-glycerol-3-phosphate O-acyltransferase | Glycerol-3-phosphate + fa3coa → CoA + 1-isopentadecanoyl-sn-glycerol 3-phosphate | cytosol | 2.3.1.15 | - | -
isopentadecanoyl-1-acylglycerol-3-phosphate O-acyltransferase | fa3coa + 1-isopentadecanoyl-sn-glycerol 3-phosphate → H+ + CoA + 1,2-diisopentadecanoyl-sn-glycerol 3-phosphate | cytosol | 2.3.1.51 | - | -
anteisopentadecanoyl-glycerol-3-phosphate O-acyltransferase | Glycerol-3-phosphate + fa4coa → CoA + 1-anteisopentadecanoyl-sn-glycerol 3-phosphate | cytosol | 2.3.1.15 | - | -
anteisopentadecanoyl-1-acylglycerol-3-phosphate O-acyltransferase | fa4coa + 1-anteisopentadecanoyl-sn-glycerol 3-phosphate → H+ + CoA + 1,2-dianteisopentadecanoyl-sn-glycerol 3-phosphate | cytosol | 2.3.1.51 | - | -
isohexadecanoyl-glycerol-3-phosphate O-acyltransferase | Glycerol-3-phosphate + fa6coa → CoA + 1-isohexadecanoyl-sn-glycerol 3-phosphate | cytosol | 2.3.1.15 | - | -
isohexadecanoyl-1-acylglycerol-3-phosphate O-acyltransferase | fa6coa + 1-isohexadecanoyl-sn-glycerol 3-phosphate → H+ + CoA + 1,2-diisohexadecanoyl-sn-glycerol 3-phosphate | cytosol | 2.3.1.51 | - | -
palmitoyl-1-acylglycerol-3-phosphate O-acyltransferase | Palmitoyl-CoA + 1-hexadecanoyl-sn-glycerol 3-phosphate → CoA + 1,2-dihexadecanoyl-sn-glycerol 3-phosphate | cytosol | 2.3.1.51 | - | -
1-(sn-glycero-3-phospho)-1D-myo-inositol glycerophosphohydrolase | H2O + sn-glycero-3-Phospho-1-inositol → H+ + Glycerol-3-phosphate + L-Inositol | cytosol | 3.1.4.46 | - | -
sn-Glycero-3-phosphoethanolamine glycerophosphohydrolase | H2O + Glycerophosphoethanolamine → H+ + Glycerol-3-phosphate + Aminoethanol | cytosol | 3.1.4.2 | NZ_CP042582_1_4438080_4436335 | -
Glycerophosphodiester phosphodiesterase (Glycerophosphoserine) | H2O + Glycerophosphoserine → H+ + L-Serine + Glycerol-3-phosphate | cytosol | 3.1.4.46 | - | -
Glycerophosphodiester phosphodiesterase (Glycerophosphoglycerol) | H2O + Glycerophosphoglycerol → H+ + Glycerol-3-phosphate + Glycerol | cytosol | 3.1.4.46 | - | -

Subsystem: anandamide biosynthesis I